Klebsiella_quasipneumoniae_IF2SW_B3 (RamanLab/Metabolic-Modelling-of-the-ISS-Microbiome), a genome-scale metabolic model of Klebsiella quasipneumoniae: subsystems with one or two reactions
The model file names no subsystems; reactions are grouped by the subsystem or pathway that their identifiers have in BiGG, VMH, KEGG or MetaCyc, so a group may be only a fragment of its pathway.

Lysine degradation
1. 6-Amino-2-oxohexanoate cyclation (rxn02916_c0)
   2-Oxo-6-aminocaproate => H2O + H+ + delta1-Piperideine-2-carboxylate  (cytosol)

Lipid A-core biosynthesis (E. coli K-12)
1. heptosyltransferase I (LPS core synthesis) (rxn08710_c0), EC 2.4.-.-
   3 H+ + kdo2-lipid a + ADP-L-glycero-D-manno-heptose => ADP + heptosyl-kdo2-lipidA  (cytosol)
2. heptosyltransferase II (LPS core synthesis) (rxn08711_c0), EC 2.-.-.-
   heptosyl-kdo2-lipidA + ADP-L-glycero-D-manno-heptose => ADP + heptosyl-heptosyl-kdo2-lipidA  (cytosol)

Transport, Vacuolar
1. Branched chain amino acid:H+ symporter (Isoleucine) (rxn05244_c0)
   H+ [extracellular space] + L-Isoleucine [extracellular space] => H+ [cytosol] + L-Isoleucine [cytosol]
2. TYRt6 (rxn05301_c0), EC 2.A.3.1.-
   L-Tyrosine [extracellular space] + H+ [extracellular space] => H+ [cytosol] + L-Tyrosine [cytosol]

Vitamins and Cofactor Biosynthesis
1. cob(II)yrinic acid a,c-diamide reductase (rxn10482_c0)
   NAD + H+ + 2 Cob(I)yrinate diamide => NADH + 2 Cob(II)yrinate diamide  (cytosol)

Cell Envelope Biosynthesis
1. fatty-acyl-ACP hydrolase (rxn08437_c0), EC 3.1.2.14
   hexadecenoate + ACP => H2O + Hexadecenoyl-ACP  (cytosol)
2. fatty-acyl-ACP hydrolase (rxn08435_c0), EC 3.1.2.14
   tetradecenoate + ACP => H2O + Tetradecenoyl-ACP  (cytosol)

Sterol Metabolism
1. Squalene epoxidase, endoplasmic reticular (NAD) (rxn13399_c0)
   H2O + Squalene 2,3-oxide + NAD => Supraene + H+ + O2 + NADH  (cytosol)

Nicotinate and nicotinamide metabolism
1. deamido-NAD+:ammonia ligase (AMP-forming) (rxn00138_c0), EC 6.3.1.5, 6.3.5.1
   PPi + NAD + AMP + 2 H+ => ATP + Deamido-NAD + NH3  (cytosol)
2. ATP:nicotinamide-nucleotide adenylyltransferase (rxn02155_c0), EC 2.7.7.18, 2.7.7.1
   Deamido-NAD + PPi => Nicotinate ribonucleotide + ATP  (cytosol)

Fatty acid synthesis
1. Fatty acid biosynthesis (n-C18:0) (rxn10954_c0)
   8 H2O + Octadecanoyl-ACP + 7 ACP + 7 CO2 + 16 NADP => Acetoacetyl-ACP + 7 Malonyl-acyl-carrierprotein- + 15 H+ + 16 NADPH  (cytosol)

Nucleotide Salvage Pathway
1. Nucleoside triphosphate pyrophosphorylase (dttp) (rxn09014_c0), EC 3.6.1.-
   PPi + dTMP + 2 H+ => H2O + TTP  (cytosol)

Cysteine Metabolism
1. Adenosine 3',5'-bisphosphate 3'-phosphohydrolase (rxn00137_c0), EC 3.1.3.7
   Adenosine 3-5-bisphosphate + H2O => AMP + Phosphate  (cytosol)

Valine, leucine and isoleucine degradation
1. L-Isoleucine:oxygen oxidoreductase (deaminating) (rxn01574_c0), EC 1.4.3.2
   H2O + O2 + L-Isoleucine => 3MOP + NH3 + H2O2  (cytosol)
2. L-leucine:NAD+ oxidoreductase(deaminating) (rxn00804_c0), EC 1.4.1.9
   H2O + NAD + L-Leucine => H+ + NADH + NH3 + 4MOP  (cytosol)

hydrogen oxidation II (aerobic, NAD)
1. Hydrogen:NAD+ oxidoreductase (rxn05887_c0), EC 1.12.1.5, 1.12.1.2
   NADH + H+ => H2 + NAD  (cytosol)

Glycine, serine and threonine metabolism
1. (R)-1-Aminopropan-2-ol:NAD+ oxidoreductase (rxn02667_c0), EC 1.1.1.75
   1-Aminopropan-2-ol + NAD => H+ + NADH + Aminoacetone  (cytosol)
2. Aminoacetone:oxygen oxidoreductase(deaminating)(flavin-containing) (rxn01833_c0), EC 1.4.3.4, 1.4.3.21
   H2O + O2 + Aminoacetone => 2-Oxopropanal + H2O2 + NH3  (cytosol)

Carbon fixation in photosynthetic organisms
1. D-Fructose 6-phosphate:D-glyceraldehyde-3-phosphate glycolaldehyde transferase (rxn00785_c0), EC 2.2.1.1
   D-fructose-6-phosphate + Glyceraldehyde3-phosphate => D-Xylulose5-phosphate + D-Erythrose4-phosphate  (cytosol)
2. Sedoheptulose 1,7-bisphosphate D-glyceraldehyde-3-phosphate-lyase (rxn01334_c0), EC 4.1.2.13, 4.1.2.-
   Glycerone-phosphate + D-Erythrose4-phosphate => Sedoheptulose 1,7-bisphosphate  (cytosol)

D-Glutamine and D-glutamate metabolism
1. UDP-N-acetylmuramate:L-alanine ligase (ADP-forming) (rxn02286_c0), EC 6.3.2.8
   ATP + L-Alanine + UDP-MurNAc => H+ + ADP + Phosphate + UDP-N-acetylmuramoyl-L-alanine  (cytosol)
2. UDP-N-acetylmuramoyl-L-alanine:D-glutamate ligase(ADP-forming) (rxn02008_c0), EC 6.3.2.9
   UDP-N-acetylmuramoyl-L-alanine + D-Glutamate + ATP => Phosphate + ADP + H+ + UDP-N-acetylmuramoyl-L-alanyl-D-glutamate  (cytosol)

Riboflavin metabolism
1. Riboflavin-5-phosphate phosphohydrolase (acid optimum) (rxn00391_c0), EC 3.1.3.102, 3.1.3.-, 3.1.3.2
   Phosphate + Riboflavin => FMN + H2O  (cytosol)
2. FAD nucleotidohydrolase (rxn00121_c0), EC 3.6.1.18, 3.6.1.9
   2 H+ + AMP + FMN => H2O + FAD  (cytosol)

(aminomethyl)phosphonate degradation
1. diphosphate phosphohydrolase (rxn00001_c0), EC 3.6.1.1
   PPi + H2O => 2 Phosphate + H+  (cytosol)

Pantothenate and CoA biosynthesis
1. CoA:apo-[acyl-carrier-protein] pantetheinephosphotransferase (rxn06023_c0), EC 2.7.8.-, 2.7.8.7
   CoA + apo-ACP => Adenosine 3-5-bisphosphate + ACP  (cytosol)

Alanine, aspartate and glutamate metabolism
1. L-Glutamine amidohydrolase (rxn00189_c0), EC 6.3.5.4, 3.5.1.2, 3.5.1.38, 6.3.5.5
   L-Glutamine + H2O => NH3 + L-Glutamate  (cytosol)

Cofactor and Prosthetic Group Biosynthesis
1. O-Succinylbenzoyl-CoA 1,4-dihydroxy-2-naphthoate-lyase (rxn02898_c0), EC 4.1.3.36
   1-4-Dihydroxy-2-naphthoate + CoA => Succinylbenzoyl-CoA  (cytosol)

Pyruvate metabolism
1. ATP:pyruvate,water phosphotransferase (rxn00147_c0), EC 2.7.9.2
   ATP + Pyruvate + H2O => Phosphate + Phosphoenolpyruvate + AMP + 3 H+  (cytosol)
2. diphosphate:oxaloacetate carboxy-lyase (transphosphorylating;phosphoenolpyruvate-forming) (rxn00252_c0), EC 4.1.1.38
   Oxaloacetate + PPi => Phosphate + CO2 + Phosphoenolpyruvate  (cytosol)

Channel-type facilitator
1. nark (rxn10823_c0)
   Nitrite [extracellular space] => Nitrite [cytosol]

Membrane Lipid Metabolism
1. 3-hydroxy-myristoyl-ACP synthesis (rxn10100_c0)
   Malonyl-acyl-carrierprotein- + NADPH + Dodecanoyl-ACP => CO2 + ACP + NADP + HMA  (cytosol)

Vitamin B12 metabolism
1. Precorrin 3A + Oxygen <=> Precorrin 3B (rxn11545_c0)
   Precorrin 3B => 0.5 O2 + H+ + Precorrin 3A  (cytosol)

Propanoate metabolism
1. glycerone-phosphate phosphate-lyase (methylglyoxal-forming) (rxn00748_c0), EC 4.2.3.3
   Phosphate + 2-Oxopropanal => Glycerone-phosphate  (cytosol)

Cell wall biosynthesis
1. Tag O reaction for initiation of teichoic acid (rxn10887_c0)
   Phosphate + UMP + 2 H+ + N-Acetyl-D-glucosamine => 2 H2O + UDP-N-acetylglucosamine  (cytosol)

Transport, periplasmatic
1. Fatty acid permease (rxn13160_c0)
   ddca [extracellular space] => ddca [cytosol]

Nucleotide Metabolism
1. adenylate kinase (Inorganic triphosphate) (rxn10052_c0)
   PPi + ADP => Triphosphate + AMP  (cytosol)

D-Alanine metabolism
1. D-AlanineD-Alanine ligase (ADP-forming) (rxn00851_c0), EC 6.3.2.4
   ATP + 2 D-Alanine => ADP + H+ + Phosphate + Ala-Ala  (cytosol)

Transport, Outer Membrane
1. EX_pheme_e (rxn10919_c0)
   Heme [extracellular space] => Heme [cytosol]
2. copper transport out via proton antiport (rxn08275_c0)
   H+ [cytosol] + Cu2+ [extracellular space] => H+ [extracellular space] + Cu2+ [cytosol]

hydrogen oxidation III (anaerobic, NADP)
1. hydrogen:NADP+ oxidoreductase (rxn07200_c0), EC 1.12.1.3
   NADPH + H+ => NADP + H2  (cytosol)

Coenzymes and prosthetic groups
1. 1,4-dihydroxy-2-naphthoate octaprenyltransferase (rxn05267_c0)
   H+ + NADH + 2dmmq7 + CO2 + PPi => 1-4-Dihydroxy-2-naphthoate + all-trans-Heptaprenyl diphosphate + NAD  (cytosol)

Vitamin B6 metabolism
1. Pyridoxal 5-phosphate synthase (rxn05144_c0)
   D-Ribulose5-phosphate + Glyceraldehyde3-phosphate + L-Glutamine => Phosphate + H+ + Pyridoxal phosphate + 3 H2O + L-Glutamate  (cytosol)

Thiamine metabolism
1. ATP:thiamine diphosphotransferase (rxn00440_c0), EC 2.7.6.2
   ATP + Thiamin => AMP + TPP + H+  (cytosol)

Cysteine and methionine metabolism
1. ATP:L-methionine S-adenosyltransferase (rxn00126_c0), EC 2.5.1.6
   Phosphate + PPi + S-Adenosyl-L-methionine + H+ => ATP + L-Methionine + H2O  (cytosol)

superpathway of chorismate metabolism
1. 1,4-dihydroxy-2-naphthoate octaprenyltransferase (rxn08333_c0), EC 2.5.1.74
   1-4-Dihydroxy-2-naphthoate + Farnesylfarnesylgeraniol => 2-Demethylmenaquinol 8 + PPi + CO2  (cytosol)
2. S-adenosylmethione:2-demthylmenaquinole methyltransferase (menaquinone 8) (rxn08130_c0), EC 2.1.1.163
   S-Adenosyl-L-methionine + 2-Demethylmenaquinol 8 => S-Adenosyl-homocysteine + Menaquinol 8 + H+  (cytosol)

sedoheptulose bisphosphate bypass
1. ATP:Sedoheptulose 7-phosphate 1-phosphotransferase (rxn01343_c0), EC 2.7.1.11
   H+ + ADP + Sedoheptulose 1,7-bisphosphate => Sedoheptulose7-phosphate + ATP  (cytosol)

Fatty Acid Degradation
1. Fatty acid oxidation (double bond on odd num. carbon), peroxisomal (rxn09471_c0)
   7 Acetyl-CoA + 6 NADH + 7 H+ + 5 H2O2 => 6 NAD + 6 H2O + 6 CoA + 5 O2 + Tetradecenoyl-CoA  (cytosol)

superpathway of ergosterol biosynthesis I
1. Squalene synthase (rxn04147_c0), EC 2.5.1.21
   NADP + H+ + 2 PPi + Supraene => 2 Farnesyldiphosphate + NADPH  (cytosol)

oxalate biosynthesis
1. Oxaloacetate acetylhydrolase (rxn00244_c0), EC 3.7.1.1
   H+ + Acetate + Oxalate => H2O + Oxaloacetate  (cytosol)

Steroid biosynthesis
1. (S)-2,3-Epoxysqualene mutase (cyclizing, lanosterol-forming) (rxn02290_c0), EC 5.4.99.7
   Lanosterol => Squalene 2,3-oxide  (cytosol)

L-isoleucine degradation I
1. (S)-3-methyl-2-oxopentanoate:NAD+ 2-oxidoreductase (CoA-methylbutanoylating) (rxn02269_c0), EC 1.2.1.-, 1.2.1.25
   CoA + NAD + 3MOP => CO2 + NADH + 2-Methylbutyryl-CoA  (cytosol)

Oxidative Phosphorylation
1. Hydrogenase (Demethylmenaquinone-8: 2 protons) (rxn10117_c0), EC 1.18.99.1
   2 H+ [extracellular space] + 2-Demethylmenaquinol 8 [cytosol] => 2 H+ [cytosol] + H2 [cytosol] + 2-Demethylmenaquinone 8 [cytosol]

L-leucine degradation I
1. 4-methyl-2-oxopentanoate:NAD+ oxidoreductase (CoA-mehtylpropanoylating) (rxn01207_c0), EC 1.2.1.25
   4MOP + CoA + NAD => CO2 + NADH + Isovaleryl-CoA  (cytosol)